A KEGG organism pathway
Organism: Jonesia denitrificans (Prokaryotes > Bacteria > Actinomycetota > Jonesia)
The steps and any description are KEGG's general ones. This genome's genes are matched to them by orthology.

## Reaction sequence 1 (genes listed for only part of it)
1) Tetrahydrofolate <=> 5,10-Methylenetetrahydrofolate. 5,10-Methylenetetrahydrofolate + Glycine + H2O <=> Tetrahydrofolate + L-Serine (R00945, EC 2.1.2.1). Catalysed by glycine hydroxymethyltransferase: Jden_0694.
2) 5,10-Methylenetetrahydrofolate <=> 5,10-Methenyltetrahydrofolate. 5,10-Methylenetetrahydrofolate + NADP+ <=> 5,10-Methenyltetrahydrofolate + NADPH (R01220, EC 1.5.1.5). Catalysed by methylenetetrahydrofolate dehydrogenase (NADP+) / methenyltetrahydrofolate cyclohydrolase: Jden_0695.
3) 5,10-Methenyltetrahydrofolate <=> 10-Formyltetrahydrofolate. 5,10-Methenyltetrahydrofolate + H2O <=> 10-Formyltetrahydrofolate + H+ (R01655, EC 3.5.4.9). Catalysed by methylenetetrahydrofolate dehydrogenase (NADP+) / methenyltetrahydrofolate cyclohydrolase: Jden_0695.
4) 10-Formyltetrahydrofolate <=> Tetrahydrofolate. Reaction R00943. No gene is listed for this step.

## Reaction sequence 2 (genes listed for only part of it)
1) L-Methionine => S-Adenosyl-L-methionine. Orthophosphate + Diphosphate + S-Adenosyl-L-methionine <=> ATP + L-Methionine + H2O (R00177, EC 2.5.1.6). Catalysed by S-adenosylmethionine synthetase: Jden_1315.
2) S-Adenosyl-L-methionine => S-Adenosyl-L-homocysteine. Reaction R04858. No gene is listed for this step.
3) S-Adenosyl-L-homocysteine => L-Homocysteine. S-Adenosyl-L-homocysteine + H2O <=> Adenosine + L-Homocysteine (R00192, EC 3.13.2.1). Catalysed by adenosylhomocysteinase: Jden_1837.
4) L-Serine + L-Homocysteine => L-Cystathionine. Reaction R01290. No gene is listed for this step.

## Further reactions
* 5-Methyltetrahydrofolate <=> Tetrahydrofolate. 5-Methyltetrahydrofolate + L-Homocysteine <=> Tetrahydrofolate + L-Methionine (R00946, EC 2.1.1.13). Catalysed by 5-methyltetrahydrofolate--homocysteine methyltransferase: Jden_1418.
* 5,10-Methylenetetrahydrofolate <=> Dihydrofolate. dUMP + 5,10-Methylenetetrahydrofolate <=> Dihydrofolate + dTMP (R02101, EC 2.1.1.45). Catalysed by thymidylate synthase: Jden_1030.
* Dihydrofolate <=> Tetrahydrofolate. Tetrahydrofolate + NAD+ <=> Dihydrofolate + NADH + H+ (R00936, EC 1.5.1.3). Catalysed by dihydrofolate reductase: Jden_1031.
* Dihydrofolate <=> Tetrahydrofolate. Tetrahydrofolate + NADP+ <=> Dihydrofolate + NADPH + H+ (R00939, EC 1.5.1.3). Catalysed by dihydrofolate reductase: Jden_1031.
* 5,10-Methylenetetrahydrofolate => 5-Methyltetrahydrofolate. 5-Methyltetrahydrofolate + NAD+ <=> 5,10-Methylenetetrahydrofolate + NADH + H+ (R07168, EC 1.5.1.54). Catalysed by methylenetetrahydrofolate reductase (NADH): Jden_0190.
* Folinic acid => 5,10-Methenyltetrahydrofolate. ATP + Folinic acid + H+ <=> ADP + Orthophosphate + 5,10-Methenyltetrahydrofolate (R02301, EC 6.3.3.2). Catalysed by 5-formyltetrahydrofolate cyclo-ligase: Jden_1969.
* 5,10-Methenyltetrahydrofolate => Tetrahydrofolate. 5'-Phosphoribosylglycinamide + 5,10-Methenyltetrahydrofolate + H2O <=> 5'-Phosphoribosyl-N-formylglycinamide + Tetrahydrofolate (R04326, EC 2.1.2.2). Catalysed by phosphoribosylglycinamide formyltransferase 1: Jden_0677.
* 10-Formyltetrahydrofolate => Tetrahydrofolate. 10-Formyltetrahydrofolate + H2O <=> Formate + Tetrahydrofolate (R00944, EC 3.5.1.10). Catalysed by formyltetrahydrofolate deformylase: Jden_0690.
* 10-Formyltetrahydrofolate <=> Tetrahydrofolate. 10-Formyltetrahydrofolate + 5'-Phosphoribosylglycinamide <=> Tetrahydrofolate + 5'-Phosphoribosyl-N-formylglycinamide (R04325, EC 2.1.2.2). Catalysed by phosphoribosylglycinamide formyltransferase 1: Jden_0677.
* 10-Formyltetrahydrofolate <=> Tetrahydrofolate. 10-Formyltetrahydrofolate + 1-(5'-Phosphoribosyl)-5-amino-4-imidazolecarboxamide <=> Tetrahydrofolate + 1-(5'-Phosphoribosyl)-5-formamido-4-imidazolecarboxamide (R04560, EC 2.1.2.3). Catalysed by phosphoribosylaminoimidazolecarboxamide formyltransferase / IMP cyclohydrolase: Jden_0678.
* Folate => Tetrahydrofolate. Tetrahydrofolate + 2 NAD+ <=> Folate + 2 NADH + 2 H+ (R00937, EC 1.5.1.3). Catalysed by dihydrofolate reductase: Jden_1031.
* Folate => Tetrahydrofolate. Tetrahydrofolate + 2 NADP+ <=> Folate + 2 NADPH + 2 H+ (R00940, EC 1.5.1.3). Catalysed by dihydrofolate reductase: Jden_1031.
* Folate <=> Dihydrofolate. Dihydrofolate + NAD+ <=> Folate + NADH + H+ (R02235, EC 1.5.1.3). Catalysed by dihydrofolate reductase: Jden_1031.
* Folate <=> Dihydrofolate. Dihydrofolate + NADP+ <=> Folate + NADPH + H+ (R02236, EC 1.5.1.3). Catalysed by dihydrofolate reductase: Jden_1031.

## Other genes on the map
* Jden_1475: dihydrolipoamide dehydrogenase [K00382; EC 1.8.1.4]

This pathway is One carbon pool by folate - Jonesia denitrificans.
KEGG pathway jde00670
Class: Metabolism > Metabolism of cofactors and vitamins
